AMP biosynthesis via de novo pathway in Halobacillus halophilus DSM 2266

Class: Purine metabolism. Proteins placed by automatic annotation (unreviewed entries).

Sub-pathway: AMP from IMP
Step 1 of 2: adenylosuccinate synthase (EC 6.3.4.4). Genes: purA (HBHAL_5125, I0JTI8)
  IMP + L-aspartate + GTP = N(6)-(1,2-dicarboxyethyl)-AMP + GDP + phosphate + 2 H(+) [RHEA:15753]
Step 2 of 2: adenylosuccinate lyase (EC 4.3.2.2). Genes: purB (HBHAL_1590, I0JIJ1)
  N(6)-(1,2-dicarboxyethyl)-AMP = fumarate + AMP [RHEA:16853]
  (2S)-2-[5-amino-1-(5-phospho-beta-D-ribosyl)imidazole-4-carboxamido]succinate = 5-amino-1-(5-phospho-beta-D-ribosyl)imidazole-4-carboxamide + fumarate [RHEA:23920]
